Organism: Zea mays
Source: CornCyc table of 20230103 (computationally predicted pathway/genome database)

Reactions in order:
1. prenyl diphosphate + 3-methylbut-3-en-1-yl diphosphate => geranyl diphosphate + diphosphate (EC 2.5.1.1)
   enzyme: geranyl diphosphate synthase, encoded by Zm00001eb107690, Zm00001eb325560
2. geranyl diphosphate + 3-methylbut-3-en-1-yl diphosphate => (2E,6E)-farnesyl diphosphate + diphosphate (EC 2.5.1.10)
   enzyme: farnesyl diphosphate synthase, encoded by Zm00001eb107690, Zm00001eb155590, Zm00001eb325560, Zm00001eb342550, Zm00001eb361070
3. (2E,6E)-farnesyl diphosphate + 3-methylbut-3-en-1-yl diphosphate => geranylgeranyl diphosphate + diphosphate (EC 2.5.1.29)
   enzyme: geranylgeranyl diphosphate synthase, encoded by Zm00001eb107690, Zm00001eb155590, Zm00001eb186980, Zm00001eb250080, Zm00001eb325560, Zm00001eb333900, Zm00001eb342550, Zm00001eb361070, Zm00001eb297120
4. H+ + pyruvate + D-glyceraldehyde 3-phosphate => 1-deoxy-D-xylulose 5-phosphate + CO2 (EC 2.2.1.7)
   enzyme: 1-deoxy-D-xylulose-5-phosphate synthase, encoded by Zm00001eb287860, Zm00001eb302370, Zm00001eb377300
5. 1-deoxy-D-xylulose 5-phosphate + NADPH + H+ => 2-C-methyl-D-erythritol 4-phosphate + NADP+ (EC 1.1.1.267)
   enzyme: 1-deoxy-D-xylulose 5-phosphate reductoisomerase, encoded by Zm00001eb126690, Zm00001eb302370, Zm00001eb334370, Zm00001eb334380
6. H+ + 2-C-methyl-D-erythritol 4-phosphate + CTP => 4-(cytidine 5'-diphospho)-2-C-methyl-D-erythritol + diphosphate (EC 2.7.7.60)
   enzyme: 2-C-methyl-D-erythritol 4-phosphate cytidylyltransferase, encoded by Zm00001eb145390, Zm00001eb365960
7. 4-(cytidine 5'-diphospho)-2-C-methyl-D-erythritol + ATP => H+ + 2-phospho-4-(cytidine 5'-diphospho)-2-C-methyl-D-erythritol + ADP (EC 2.7.1.148)
   enzyme: 4-(cytidine 5'-diphospho)-2-C-methyl-D-erythritol kinase, encoded by Zm00001eb150630
8. 2-phospho-4-(cytidine 5'-diphospho)-2-C-methyl-D-erythritol => 2-C-methyl-D-erythritol-2,4-cyclodiphosphate + CMP (EC 4.6.1.12)
   enzyme: 2-C-methyl-D-erythritol 2,4-cyclodiphosphate synthase, encoded by Zm00001eb187250, Zm00001eb250670
9. 2-C-methyl-D-erythritol-2,4-cyclodiphosphate + a reduced flavodoxin => (E)-4-hydroxy-3-methylbut-2-en-1-yl diphosphate + an oxidized flavodoxin + H2O + H+ (EC 1.17.7.3)
   no enzyme is linked to this step in the database
10. (E)-4-hydroxy-3-methylbut-2-en-1-yl diphosphate + 2 reduced ferredoxin [iron-sulfur] cluster + 2 H+ => 3-methylbut-3-en-1-yl diphosphate + 2 oxidized ferredoxin [iron-sulfur] cluster + H2O (EC 1.17.7.4)
   enzyme: isopentenyl-diphosphate:NAD(P)+ oxidoreductase, encoded by Zm00001eb056240
11. 3-methylbut-3-en-1-yl diphosphate <=> prenyl diphosphate (EC 5.3.3.2)
   enzyme: isopentenyl-diphosphate Δ-isomerase, encoded by Zm00001eb192570, Zm00001eb288110, Zm00001eb323510, Zm00001eb349410
12. (E)-4-hydroxy-3-methylbut-2-en-1-yl diphosphate + 2 reduced ferredoxin [iron-sulfur] cluster + 2 H+ => prenyl diphosphate + 2 oxidized ferredoxin [iron-sulfur] cluster + H2O (EC 1.17.7.4)
   enzyme: dimethylallyl-diphosphate:NAD(P)+ oxidoreductase, encoded by Zm00001eb056240
   follows step 9

Genes (25): Zm00001eb107690, Zm00001eb325560, Zm00001eb155590, Zm00001eb342550, Zm00001eb361070, Zm00001eb186980, Zm00001eb250080, Zm00001eb333900, Zm00001eb297120, Zm00001eb287860, Zm00001eb302370, Zm00001eb377300, Zm00001eb126690, Zm00001eb334370, Zm00001eb334380, Zm00001eb145390, Zm00001eb365960, Zm00001eb150630, Zm00001eb187250, Zm00001eb250670, lw1, Zm00001eb192570, Zm00001eb288110, Zm00001eb323510, Zm00001eb349410

Pathway name: superpathway of geranylgeranyl diphosphate biosynthesis II (via MEP)

Identifier: PWY-5121
Synonyms: GGPP biosynthesis II (plastidic)
Pathway class: Diterpenoid Biosynthesis; Geranylgeranyl Diphosphate Biosynthesis
Sub-pathways: geranylgeranyl diphosphate biosynthesis; trans, trans-farnesyl diphosphate biosynthesis; methylerythritol phosphate pathway I
Evidence in the reference record: computational

Summary (from the reference record of this pathway):
Geranylgeranyl diphosphate (also known as geranylgeranyl pyrophosphate, or GGPP) is a crucial compound involved in the biosynthesis of a number of classes of metabolites and geranylgeranyl diphosphate is also used in posttranslational modifications of proteins (geranylgeranylation) which is important for membrane adhesion as well as the function of some proteins [PMID 11500541, 16183844]. In Arabidopsis, GGPP can be made in the cytosol, via mevalonate (shown in superpathway of geranylgeranyldiphosphate biosynthesis I (via mevalonate)) or in the plastid, via MEP, (depicted in this pathway). The GGPP made in these different locations has different fates. In plants, cytosolic GGPP is mainly used in the geranylgeranylation of proteins [PMID 12427975]. The GGPP synthesized in the plastids is an intermediate in the biosynthesis of essentail compounds such as chlorophylls, carotenoids, tocopherols, plastoquinones, and gibberellins [PMID 12427975], as well as a variety of secondary metabolites. GGPP may be synthesized from (2E,6E)-farnesyl diphosphate either by dedicated enzymes, such as the farnesyltranstransferase of Saccharomyces cerevisiae S288C, or by the action of polyprenyl transferases such as the solanesyl diphosphate synthase from Rhodobacter capsulatus or octaprenyl diphosphate synthase from Escherichia coli K12. It should be noted that the building blocks for (2E,6E)-farnesyl diphosphate are synthesized in different organisms by different pathways. While most eukaryotes and some bacteria use the mevalonate pathway I, most bacteria, as well as green algae utilize the methylerythritol phosphate pathway I (as described in the two superpathways superpathway of geranylgeranyldiphosphate biosynthesis I (via mevalonate) and superpathway of geranylgeranyl diphosphate biosynthesis II (via MEP)).
